Glycerol degradation via glycerol kinase pathway in Streptosporangium becharense

Class: Polyol metabolism. Proteins placed by automatic annotation (unreviewed entries).

Sub-pathway: sn-glycerol 3-phosphate from glycerol
Step 1 of 1: glycerol kinase (EC 2.7.1.30). Genes: glpK (F4562_002337, A0A7W9IF03)
  glycerol + ATP = sn-glycerol 3-phosphate + ADP + H(+) [RHEA:21644]
